Molybdopterin biosynthesis in Acinetobacter lanii

Class: Cofactor biosynthesis. Proteins placed by automatic annotation (unreviewed entries).

Member: molybdopterin synthase (EC 2.8.1.12). Genes: G8D99_08295 (A0A6G8S478)
  2 [molybdopterin-synthase sulfur-carrier protein]-C-terminal-Gly-aminoethanethioate + cyclic pyranopterin phosphate + H2O = molybdopterin + 2 [molybdopterin-synthase sulfur-carrier protein]-C-terminal Gly-Gly + 2 H(+) [RHEA:26333]
Member: molybdopterin molybdotransferase (EC 2.10.1.1). Genes: G8D99_08285 (A0A6G8S4B7)
  adenylyl-molybdopterin + molybdate = Mo-molybdopterin + AMP + H(+) [RHEA:35047]
Member: GTP 3',8-cyclase (EC 4.1.99.22). Genes: moaA (G8D99_08305, A0A6G8S4F2)
  GTP + AH2 + S-adenosyl-L-methionine = (8S)-3',8-cyclo-7,8-dihydroguanosine 5'-triphosphate + 5'-deoxyadenosine + L-methionine + A + H(+) [RHEA:49576]
Other members. Genes: G8D99_08290 (A0A6G8S4Q9)
